Organism: Pseudoalteromonas rubra. Proteins placed by automatic annotation (unreviewed entries).

Sub-pathway: betaine aldehyde from choline (cytochrome c reductase route)
Step 1 of 1: choline dehydrogenase (EC 1.1.99.1). Genes: TW77_22165 (A0A0F4QEE4)
  choline + A = betaine aldehyde + AH2 [RHEA:17433]

Not placed at a step:
Other members. Genes: betI (TW77_22175, A0A0F4QD62)

Pathway: betaine biosynthesis via choline pathway (amine and polyamine biosynthesis) in Pseudoalteromonas rubra.
